Organism: Trochodendron aralioides
Source: MapMan bin assignment (PLAZA 5.0)

Component GCN5/ADA4 (1):
TAR365G0173

Component ADA2 (2):
TAR626G1638, TAR627G0651

Component ADA3 (4):
TAR413G0009, TAR623G0506, TAR626G0267, TAR633G0498

Component SGF29 (2):
TAR622G0120, TAR374G1502

MapMan bin: RNA biosynthesis > RNA polymerase II-dependent transcription > transcription co-activation > SAGA complex > HAT histone acetyltransferase module
Identifier: 15.3.4.3.1
Parent bin: RNA biosynthesis > RNA polymerase II-dependent transcription > transcription co-activation > SAGA complex
Child terms with annotated genes: RNA biosynthesis > RNA polymerase II-dependent transcription > transcription co-activation > SAGA complex > HAT histone acetyltransferase module > component GCN5/ADA4 (1); RNA biosynthesis > RNA polymerase II-dependent transcription > transcription co-activation > SAGA complex > HAT histone acetyltransferase module > component ADA2 (2); RNA biosynthesis > RNA polymerase II-dependent transcription > transcription co-activation > SAGA complex > HAT histone acetyltransferase module > component ADA3 (4); RNA biosynthesis > RNA polymerase II-dependent transcription > transcription co-activation > SAGA complex > HAT histone acetyltransferase module > component SGF29 (2)
